L-methionine biosynthesis II (plants) in Undaria pinnatifida
Subsystem of phaeogem Undaria pinnatifida, a genome-scale metabolic model of Undaria pinnatifida. It holds 5 reactions and 9 genes.

- 5-methyltetrahydropteroyl tri-L-glutamate + L-homocysteine → tetrahydropteroyl tri-L-glutamate + L-methionine in the cytosol. 5-methyltetrahydropteroyltri-L-glutamate:L-homocysteine S-methyltransferase, encoded by (UNPIN0823CG0060) or (UNPIN0104CG0290).
- L-homoserine + ATP → O-phospho-L-homoserine + ADP + H+ in the cytosol. ATP:L-homoserine O-phosphotransferase, encoded by (UNPIN0243CG0170) or (UNPIN0010CG0300).
- L-cysteine + O-phospho-L-homoserine → L-cystathionine + phosphate in the cytosol. cystathionine gamma-synthase, encoded by (UNPIN0139CG0090 and UNPIN1796CG0010) or (UNPIN0008CG0340) or (UNPIN0253CG0040).
- 2-aminoprop-2-enoate → 2-iminopropanoate in the cytosol. RXN-15124, no gene assigned.
- 2-iminopropanoate + H2O → pyruvate + ammonium in the cytosol. RXN-15127, encoded by UNPIN0169CG0090.